Citrate cycle (TCA cycle) - Staphylococcus pseudintermedius HKU10-03
KEGG pathway ssd00020
Organism: Staphylococcus pseudintermedius HKU10-03 (Prokaryotes > Bacteria > Bacilli > Staphylococcus)
Genes are placed on KEGG's reference pathway by orthology. The organism may not use every step.
Class: Metabolism > Carbohydrate metabolism

The citrate cycle (TCA cycle, Krebs cycle) is an important aerobic pathway for the final steps of the oxidation of carbohydrates and fatty acids. The cycle starts with acetyl-CoA, the activated form of acetate, derived from glycolysis and pyruvate oxidation for carbohydrates and from beta oxidation of fatty acids. The two-carbon acetyl group in acetyl-CoA is transferred to the four-carbon compound of oxaloacetate to form the six-carbon compound of citrate. In a series of reactions two carbons in citrate are oxidized to CO2 and the reaction pathway supplies NADH for use in the oxidative phosphorylation and other metabolic processes. The pathway also supplies important precursor metabolites including 2-oxoglutarate. At the end of the cycle the remaining four-carbon part is transformed back to oxaloacetate. According to the genome sequence data, many organisms seem to lack genes for the full cycle, but contain genes for specific segments.

[Citrate cycle (TCA cycle, Krebs cycle) (module M00009, complete in this genome)]
(1) Acetyl-CoA + Oxaloacetate <=> Citrate. Citrate + CoA <=> Acetyl-CoA + H2O + Oxaloacetate (R00351, EC 2.3.3.1, 2.3.3.5). Catalysed by citrate synthase: SPSINT_1453.
(2) Citrate <=> Isocitrate. Citrate <=> cis-Aconitate + H2O (R01325, EC 4.2.1.3). Catalysed by aconitate hydratase: SPSINT_1079. Then: Isocitrate <=> cis-Aconitate + H2O (R01900, EC 4.2.1.3). Catalysed by aconitate hydratase: SPSINT_1079. Alternatively: Citrate <=> Isocitrate (R01324, EC 4.2.1.3). Catalysed by aconitate hydratase: SPSINT_1079.
(3) Isocitrate => 2-Oxoglutarate. Isocitrate + NADP+ <=> Oxalosuccinate + NADPH + H+ (R01899, EC 1.1.1.42). Catalysed by isocitrate dehydrogenase: SPSINT_1452. Then: Oxalosuccinate <=> 2-Oxoglutarate + CO2 (R00268, EC 1.1.1.42). Catalysed by isocitrate dehydrogenase: SPSINT_1452. Alternatively: Isocitrate + NADP+ <=> 2-Oxoglutarate + CO2 + NADPH + H+ (R00267, EC 1.1.1.42). Catalysed by isocitrate dehydrogenase: SPSINT_1452.
(4) 2-Oxoglutarate + Enzyme N6-(lipoyl)lysine => [Dihydrolipoyllysine-residue succinyltransferase] S-succinyldihydrolipoyllysine. 2-Oxoglutarate + Thiamin diphosphate <=> 3-Carboxy-1-hydroxypropyl-ThPP + CO2 (R00621, EC 1.2.4.2). Catalysed by 2-oxoglutarate dehydrogenase E1 component: SPSINT_1126. Then: 3-Carboxy-1-hydroxypropyl-ThPP + Enzyme N6-(lipoyl)lysine <=> [Dihydrolipoyllysine-residue succinyltransferase] S-succinyldihydrolipoyllysine + Thiamin diphosphate (R03316, EC 1.2.4.2). Catalysed by 2-oxoglutarate dehydrogenase E1 component: SPSINT_1126. Alternatively: 2-Oxoglutarate + Enzyme N6-(lipoyl)lysine <=> [Dihydrolipoyllysine-residue succinyltransferase] S-succinyldihydrolipoyllysine + CO2 (R01700, EC 1.2.4.2). Catalysed by 2-oxoglutarate dehydrogenase E1 component: SPSINT_1126.
(5) [Dihydrolipoyllysine-residue succinyltransferase] S-succinyldihydrolipoyllysine <=> Succinyl-CoA + Enzyme N6-(dihydrolipoyl)lysine. Succinyl-CoA + Enzyme N6-(dihydrolipoyl)lysine <=> CoA + [Dihydrolipoyllysine-residue succinyltransferase] S-succinyldihydrolipoyllysine (R02570, EC 2.3.1.61). Catalysed by 2-oxoglutarate dehydrogenase E2 component (dihydrolipoamide succinyltransferase): SPSINT_1125.
(6) Enzyme N6-(dihydrolipoyl)lysine <=> Enzyme N6-(lipoyl)lysine. Enzyme N6-(dihydrolipoyl)lysine + NAD+ <=> Enzyme N6-(lipoyl)lysine + NADH + H+ (R07618, EC 1.8.1.4). Catalysed by dihydrolipoyl dehydrogenase: SPSINT_0805, SPSINT_1212.
  Alternative to steps 4-5: 2-Oxoglutarate <=> Succinyl-CoA. 2 Reduced ferredoxin + Succinyl-CoA + CO2 + 2 H+ <=> 2 Oxidized ferredoxin + 2-Oxoglutarate + CoA (R01197, EC 1.2.7.11, 1.2.7.3). Catalysed by 2-oxoglutarate/2-oxoacid ferredoxin oxidoreductase subunit alpha: SPSINT_1022; 2-oxoglutarate/2-oxoacid ferredoxin oxidoreductase subunit beta: SPSINT_1023.
(7) Succinyl-CoA <=> Succinate. ATP + Succinate + CoA <=> ADP + Orthophosphate + Succinyl-CoA (R00405, EC 6.2.1.5). Catalysed by succinyl-CoA synthetase alpha subunit: SPSINT_0974; succinyl-CoA synthetase beta subunit: SPSINT_0973.
(8) Succinate <=> Fumarate. Quinone + Succinate <=> Hydroquinone + Fumarate (R02164, EC 1.3.5.1). Catalysed by succinate dehydrogenase flavoprotein subunit: SPSINT_0849; succinate dehydrogenase iron-sulfur subunit: SPSINT_0850; succinate dehydrogenase cytochrome b subunit: SPSINT_0848.
(9) Fumarate <=> (S)-Malate. (S)-Malate <=> Fumarate + H2O (R01082, EC 4.2.1.2). Catalysed by fumarate hydratase, class II: SPSINT_1599.
(10) (S)-Malate => Oxaloacetate. (S)-Malate + NAD+ <=> Oxaloacetate + NADH + H+ (R00342, EC 1.1.1.37). Catalysed by malate dehydrogenase: SPSINT_0402. Alternatively: (S)-Malate + Quinone <=> Oxaloacetate + Hydroquinone (R00361, EC 1.1.5.4). Catalysed by malate dehydrogenase (quinone): SPSINT_2035, SPSINT_2304.

[Pyruvate oxidation, pyruvate => acetyl-CoA (module M00307, complete in this genome)]
(1) Pyruvate + Thiamin diphosphate => 2-(alpha-Hydroxyethyl)thiamine diphosphate. Pyruvate + Thiamin diphosphate <=> 2-(alpha-Hydroxyethyl)thiamine diphosphate + CO2 (R00014, EC 1.2.4.1). Catalysed by pyruvate dehydrogenase E1 component subunit alpha: SPSINT_0802; pyruvate dehydrogenase E1 component subunit beta: SPSINT_0803.
(2) 2-(alpha-Hydroxyethyl)thiamine diphosphate + Enzyme N6-(lipoyl)lysine <=> [Dihydrolipoyllysine-residue acetyltransferase] S-acetyldihydrolipoyllysine + Thiamin diphosphate (R03270, EC 1.2.4.1). Catalysed by pyruvate dehydrogenase E1 component subunit alpha: SPSINT_0802; pyruvate dehydrogenase E1 component subunit beta: SPSINT_0803.
(3) [Dihydrolipoyllysine-residue acetyltransferase] S-acetyldihydrolipoyllysine <=> Acetyl-CoA + Enzyme N6-(dihydrolipoyl)lysine. Acetyl-CoA + Enzyme N6-(dihydrolipoyl)lysine <=> CoA + [Dihydrolipoyllysine-residue acetyltransferase] S-acetyldihydrolipoyllysine (R02569, EC 2.3.1.12). Catalysed by pyruvate dehydrogenase E2 component (dihydrolipoyllysine-residue acetyltransferase): SPSINT_0804.
  Alternative to steps 1-3: Pyruvate => Acetyl-CoA. Pyruvate + CoA + NAD+ <=> Acetyl-CoA + CO2 + NADH + H+ (R00209, EC 1.2.1.104). Catalysed by pyruvate dehydrogenase E1 component subunit alpha: SPSINT_0802; pyruvate dehydrogenase E1 component subunit beta: SPSINT_0803; dihydrolipoyl dehydrogenase: SPSINT_0805, SPSINT_1212; pyruvate dehydrogenase E2 component (dihydrolipoyllysine-residue acetyltransferase): SPSINT_0804. Alternatively: 2 Reduced ferredoxin + Acetyl-CoA + CO2 + 2 H+ <=> 2 Oxidized ferredoxin + Pyruvate + CoA (R01196, EC 1.2.7.11). Catalysed by 2-oxoglutarate/2-oxoacid ferredoxin oxidoreductase subunit alpha: SPSINT_1022; 2-oxoglutarate/2-oxoacid ferredoxin oxidoreductase subunit beta: SPSINT_1023.
(4) Enzyme N6-(dihydrolipoyl)lysine <=> Enzyme N6-(lipoyl)lysine. Reaction R07618 (SPSINT_0805, SPSINT_1212), as in step 6 of module M00009.

[Further reactions]
  Oxaloacetate => Phosphoenolpyruvate. ATP + Oxaloacetate <=> ADP + Phosphoenolpyruvate + CO2 (R00341, EC 4.1.1.49). Catalysed by phosphoenolpyruvate carboxykinase (ATP): SPSINT_1551.
  Pyruvate => Oxaloacetate. ATP + Pyruvate + HCO3- <=> ADP + Orthophosphate + Oxaloacetate (R00344, EC 6.4.1.1). Catalysed by pyruvate carboxylase: SPSINT_0823.

[Compounds on the reference map, across all species]
Pyruvate; Acetyl-CoA; 2-Oxoglutarate; Oxaloacetate; Succinate; Thiamin diphosphate; Phosphoenolpyruvate; Succinyl-CoA; Fumarate; (S)-Malate; Citrate; Isocitrate; cis-Aconitate; 2-(alpha-Hydroxyethyl)thiamine diphosphate; Oxalosuccinate; 3-Carboxy-1-hydroxypropyl-ThPP; Enzyme N6-(lipoyl)lysine; Enzyme N6-(dihydrolipoyl)lysine; [Dihydrolipoyllysine-residue succinyltransferase] S-succinyldihydrolipoyllysine; [Dihydrolipoyllysine-residue acetyltransferase] S-acetyldihydrolipoyllysine

[Modules complete in this genome]
  Citrate cycle, first carbon oxidation, oxaloacetate => 2-oxoglutarate (M00010)
  Citrate cycle, second carbon oxidation, 2-oxoglutarate => oxaloacetate (M00011)
  Gluconeogenesis, oxaloacetate => fructose-6P (M00003)
  Citrate cycle (TCA cycle, Krebs cycle) (M00009)
  Pyruvate oxidation, pyruvate => acetyl-CoA (M00307)

[Related pathways]
  Glycolysis / Gluconeogenesis; Ascorbate and aldarate metabolism; Fatty acid biosynthesis; Fatty acid degradation; Oxidative phosphorylation; Arginine biosynthesis; Alanine, aspartate and glutamate metabolism; Valine, leucine and isoleucine degradation; Tyrosine metabolism; D-Amino acid metabolism; Glyoxylate and dicarboxylate metabolism
